One subsystem of Kluyveromyces_lactis (Yeast-Species-GEMs, models), a genome-scale metabolic model of Kluyveromyces lactis: 572 reactions and 40 genes (part 1 of 4).

reaction | equation | compartment | EC | gene rule | PMID
ethanolamine kinase | ATP + ethanolamine -> ADP + H+ + O-phosphoethanolamine | cytoplasm | 2.7.1.32, 2.7.1.82 | KLLA0_D16500g | -
phosphoethanolamine cytidyltransferase | CTP + H+ + O-phosphoethanolamine -> CDP-ethanolamine + diphosphate | cytoplasm | 2.7.7.14 | ECT1 | -
glycerol-3-phosphate dehydrogenase (NAD) | dihydroxyacetone phosphate + H+ + NADH -> glycerol 3-phosphate + NAD | cytoplasm | 1.1.1.8 | GPD1 or KLLA0_C04004g | -
glycerophosphodiester phosphodiesterase (glycerophosphocholine) | H2O + sn-glycero-3-phosphocholine -> choline + glycerol 3-phosphate + H+ | cytoplasm | 3.1.4.46 | GDE1 | -
choline kinase | ATP + choline -> ADP + choline phosphate + H+ | cytoplasm | 2.7.1.32 | KLLA0_D16500g | -
choline phosphate cytididyltransferase | choline phosphate + CTP + H+ -> CDP-choline + diphosphate | cytoplasm | 2.7.7.15 | PCT1 | -
glycerol-3-phosphate acyltransferase (16:0), ER membrane | palmitoyl-CoA + glycerol 3-phosphate -> CoA + 1-acyl-sn-glycerol 3-phosphate (16:0) | endoplasmic reticulum membrane | 2.3.1.15, 2.3.1.42 | SCT1 or GPT2 | -
1-acyl-sn-glycerol-3-phosphate acyltransferase (1-16:0, 2-16:1), ER membrane | palmitoleoyl-CoA(4-) + 1-acyl-sn-glycerol 3-phosphate (16:0) -> CoA + phosphatidate (1-16:0, 2-16:1) | endoplasmic reticulum membrane | 2.3.1.23, 2.3.1.51 | ALE1 | -
PA phosphatase (1-16:0, 2-16:1), ER membrane | H2O + phosphatidate (1-16:0, 2-16:1) -> phosphate + diglyceride (1-16:0, 2-16:1) | endoplasmic reticulum membrane | 3.1.3.4 | PAH1 | -
DAG kinase (1-16:0, 2-16:1), ER membrane | diglyceride (1-16:0, 2-16:1) + CTP -> H+ + phosphatidate (1-16:0, 2-16:1) + CDP | endoplasmic reticulum membrane | 2.7.1.174 | DGK1 | -
CDP-diacylglycerol synthase (1-16:0, 2-16:1), ER membrane | H+ + phosphatidate (1-16:0, 2-16:1) + CTP <-> diphosphate + CDP-diacylglycerol (1-16:0, 2-16:1) | endoplasmic reticulum membrane | 2.7.7.41 | CDS1 | -
PS synthase (1-16:0, 2-16:1), ER membrane | CDP-diacylglycerol (1-16:0, 2-16:1) + L-serine -> H+ + CMP + phosphatidyl-L-serine (1-16:0, 2-16:1) | endoplasmic reticulum membrane | 2.7.8.8 | CHO1 | -
PI synthase (1-16:0, 2-16:1), ER membrane | CDP-diacylglycerol (1-16:0, 2-16:1) + myo-inositol -> H+ + CMP + 1-phosphatidyl-1D-myo-inositol (1-16:0, 2-16:1) | endoplasmic reticulum membrane | 2.7.8.11 | PIS1 | -
ethanolaminephosphotransferase (1-16:0, 2-16:1), ER membrane | diglyceride (1-16:0, 2-16:1) + CDP-ethanolamine -> H+ + CMP + phosphatidylethanolamine (1-16:0, 2-16:1) | endoplasmic reticulum membrane | 2.7.8.1, 2.7.8.2 | EPT1 | -
PE methyltransferase (1-16:0, 2-16:1), ER membrane | phosphatidylethanolamine (1-16:0, 2-16:1) + S-adenosyl-L-methionine -> H+ + S-adenosyl-L-homocysteine + phosphatidyl-N-methylethanolamine (1-16:0, 2-16:1) | endoplasmic reticulum membrane | 2.1.1.17, 2.1.1.71 | CHO2 or OPI3 | -
phosphatidyl-N-methylethanolamine methyltransferase (1-16:0, 2-16:1), ER membrane | S-adenosyl-L-methionine + phosphatidyl-N-methylethanolamine (1-16:0, 2-16:1) -> H+ + S-adenosyl-L-homocysteine + phosphatidyl-N,N-dimethylethanolamine (1-16:0, 2-16:1) | endoplasmic reticulum membrane | 2.1.1.17, 2.1.1.71 | OPI3 | -
phosphatidyl-N,N-dimethylethanolamine methyltransferase (1-16:0, 2-16:1), ER membrane | S-adenosyl-L-methionine + phosphatidyl-N,N-dimethylethanolamine (1-16:0, 2-16:1) -> H+ + S-adenosyl-L-homocysteine + phosphatidylcholine (1-16:0, 2-16:1) | endoplasmic reticulum membrane | 2.1.1.17, 2.1.1.71 | OPI3 | -
PC phospholipase B (1-16:0, 2-16:1), ER membrane | H2O + phosphatidylcholine (1-16:0, 2-16:1) -> H+ + palmitoleate + 1-acylglycerophosphocholine (16:0) | endoplasmic reticulum membrane | 3.1.1.5 | NTE1 | -
LPC phospholipase B (16:0), ER membrane | H2O + 1-acylglycerophosphocholine (16:0) -> H+ + palmitate + sn-glycero-3-phosphocholine | endoplasmic reticulum membrane | 3.1.1.5 | NTE1 | -
cholinephosphotransferase (1-16:0, 2-16:1), ER membrane | diglyceride (1-16:0, 2-16:1) + CDP-choline -> H+ + CMP + phosphatidylcholine (1-16:0, 2-16:1) | endoplasmic reticulum membrane | 2.7.8.1, 2.7.8.2 | EPT1 or CPT1 | -
1-acyl-sn-glycerol-3-phosphate acyltransferase (1-16:0, 2-18:1), ER membrane | oleoyl-CoA + 1-acyl-sn-glycerol 3-phosphate (16:0) -> CoA + phosphatidate (1-16:0, 2-18:1) | endoplasmic reticulum membrane | 2.3.1.23, 2.3.1.51 | SLC1 or ALE1 | -
PA phosphatase (1-16:0, 2-18:1), ER membrane | H2O + phosphatidate (1-16:0, 2-18:1) -> phosphate + diglyceride (1-16:0, 2-18:1) | endoplasmic reticulum membrane | 3.1.3.4 | PAH1 | -
DAG kinase (1-16:0, 2-18:1), ER membrane | diglyceride (1-16:0, 2-18:1) + CTP -> H+ + phosphatidate (1-16:0, 2-18:1) + CDP | endoplasmic reticulum membrane | 2.7.1.174 | DGK1 | -
CDP-diacylglycerol synthase (1-16:0, 2-18:1), ER membrane | H+ + phosphatidate (1-16:0, 2-18:1) + CTP <-> diphosphate + CDP-diacylglycerol (1-16:0, 2-18:1) | endoplasmic reticulum membrane | 2.7.7.41 | CDS1 | -
PS synthase (1-16:0, 2-18:1), ER membrane | CDP-diacylglycerol (1-16:0, 2-18:1) + L-serine -> H+ + CMP + phosphatidyl-L-serine (1-16:0, 2-18:1) | endoplasmic reticulum membrane | 2.7.8.8 | CHO1 | -
PI synthase (1-16:0, 2-18:1), ER membrane | CDP-diacylglycerol (1-16:0, 2-18:1) + myo-inositol -> H+ + CMP + 1-phosphatidyl-1D-myo-inositol (1-16:0, 2-18:1) | endoplasmic reticulum membrane | 2.7.8.11 | PIS1 | -
ethanolaminephosphotransferase (1-16:0, 2-18:1), ER membrane | diglyceride (1-16:0, 2-18:1) + CDP-ethanolamine -> H+ + CMP + phosphatidylethanolamine (1-16:0, 2-18:1) | endoplasmic reticulum membrane | 2.7.8.1, 2.7.8.2 | EPT1 | -
PE methyltransferase (1-16:0, 2-18:1), ER membrane | S-adenosyl-L-methionine + phosphatidylethanolamine (1-16:0, 2-18:1) -> H+ + S-adenosyl-L-homocysteine + phosphatidyl-N-methylethanolamine (1-16:0, 2-18:1) | endoplasmic reticulum membrane | 2.1.1.17, 2.1.1.71 | CHO2 or OPI3 | -
phosphatidyl-N-methylethanolamine methyltransferase (1-16:0, 2-18:1), ER membrane | S-adenosyl-L-methionine + phosphatidyl-N-methylethanolamine (1-16:0, 2-18:1) -> H+ + S-adenosyl-L-homocysteine + phosphatidyl-N,N-dimethylethanolamine (1-16:0, 2-18:1) | endoplasmic reticulum membrane | 2.1.1.17, 2.1.1.71 | OPI3 | -
phosphatidyl-N,N-dimethylethanolamine methyltransferase (1-16:0, 2-18:1), ER membrane | S-adenosyl-L-methionine + phosphatidyl-N,N-dimethylethanolamine (1-16:0, 2-18:1) -> H+ + S-adenosyl-L-homocysteine + phosphatidylcholine (1-16:0, 2-18:1) | endoplasmic reticulum membrane | 2.1.1.17, 2.1.1.71 | OPI3 | -
PC phospholipase B (1-16:0, 2-18:1), ER membrane | H2O + phosphatidylcholine (1-16:0, 2-18:1) -> H+ + oleate + 1-acylglycerophosphocholine (16:0) | endoplasmic reticulum membrane | 3.1.1.5 | NTE1 | -
cholinephosphotransferase (1-16:0, 2-18:1), ER membrane | diglyceride (1-16:0, 2-18:1) + CDP-choline -> H+ + CMP + phosphatidylcholine (1-16:0, 2-18:1) | endoplasmic reticulum membrane | 2.7.8.1, 2.7.8.2 | EPT1 or CPT1 | -
glycerol-3-phosphate acyltransferase (16:1), ER membrane | palmitoleoyl-CoA(4-) + glycerol 3-phosphate -> CoA + 1-acyl-sn-glycerol 3-phosphate (16:1) | endoplasmic reticulum membrane | 2.3.1.15, 2.3.1.42 | SCT1 or GPT2 | -
1-acyl-sn-glycerol-3-phosphate acyltransferase (1-16:1, 2-16:1), ER membrane | palmitoleoyl-CoA(4-) + 1-acyl-sn-glycerol 3-phosphate (16:1) -> CoA + phosphatidate (1-16:1, 2-16:1) | endoplasmic reticulum membrane | 2.3.1.23, 2.3.1.51 | ALE1 | -
PA phosphatase (1-16:1, 2-16:1), ER membrane | H2O + phosphatidate (1-16:1, 2-16:1) -> phosphate + diglyceride (1-16:1, 2-16:1) | endoplasmic reticulum membrane | 3.1.3.4 | PAH1 | -
DAG kinase (1-16:1, 2-16:1), ER membrane | diglyceride (1-16:1, 2-16:1) + CTP -> H+ + phosphatidate (1-16:1, 2-16:1) + CDP | endoplasmic reticulum membrane | 2.7.1.174 | DGK1 | -
CDP-diacylglycerol synthase (1-16:1, 2-16:1), ER membrane | H+ + phosphatidate (1-16:1, 2-16:1) + CTP <-> diphosphate + CDP-diacylglycerol (1-16:1, 2-16:1) | endoplasmic reticulum membrane | 2.7.7.41 | CDS1 | -
PS synthase (1-16:1, 2-16:1), ER membrane | CDP-diacylglycerol (1-16:1, 2-16:1) + L-serine -> H+ + CMP + phosphatidyl-L-serine (1-16:1, 2-16:1) | endoplasmic reticulum membrane | 2.7.8.8 | CHO1 | -
PI synthase (1-16:1, 2-16:1), ER membrane | CDP-diacylglycerol (1-16:1, 2-16:1) + myo-inositol -> H+ + CMP + 1-phosphatidyl-1D-myo-inositol (1-16:1, 2-16:1) | endoplasmic reticulum membrane | 2.7.8.11 | PIS1 | -
ethanolaminephosphotransferase (1-16:1, 2-16:1), ER membrane | diglyceride (1-16:1, 2-16:1) + CDP-ethanolamine -> H+ + CMP + phosphatidylethanolamine (1-16:1, 2-16:1) | endoplasmic reticulum membrane | 2.7.8.1, 2.7.8.2 | EPT1 | -
PE methyltransferase (1-16:1, 2-16:1), ER membrane | S-adenosyl-L-methionine + phosphatidylethanolamine (1-16:1, 2-16:1) -> H+ + S-adenosyl-L-homocysteine + phosphatidyl-N-methylethanolamine (1-16:1, 2-16:1) | endoplasmic reticulum membrane | 2.1.1.17, 2.1.1.71 | CHO2 or OPI3 | -
phosphatidyl-N-methylethanolamine methyltransferase (1-16:1, 2-16:1), ER membrane | S-adenosyl-L-methionine + phosphatidyl-N-methylethanolamine (1-16:1, 2-16:1) -> H+ + S-adenosyl-L-homocysteine + phosphatidyl-N,N-dimethylethanolamine (1-16:1, 2-16:1) | endoplasmic reticulum membrane | 2.1.1.17, 2.1.1.71 | OPI3 | -
phosphatidyl-N,N-dimethylethanolamine methyltransferase (1-16:1, 2-16:1), ER membrane | S-adenosyl-L-methionine + phosphatidyl-N,N-dimethylethanolamine (1-16:1, 2-16:1) -> H+ + S-adenosyl-L-homocysteine + phosphatidylcholine (1-16:1, 2-16:1) | endoplasmic reticulum membrane | 2.1.1.17, 2.1.1.71 | OPI3 | -
PC phospholipase B (1-16:1, 2-16:1), ER membrane | H2O + phosphatidylcholine (1-16:1, 2-16:1) -> H+ + palmitoleate + 1-acylglycerophosphocholine (16:1) | endoplasmic reticulum membrane | 3.1.1.5 | NTE1 | -
LPC phospholipase B (16:1), ER membrane | H2O + 1-acylglycerophosphocholine (16:1) -> H+ + palmitoleate + sn-glycero-3-phosphocholine | endoplasmic reticulum membrane | 3.1.1.5 | NTE1 | -
cholinephosphotransferase (1-16:1, 2-16:1), ER membrane | diglyceride (1-16:1, 2-16:1) + CDP-choline -> H+ + CMP + phosphatidylcholine (1-16:1, 2-16:1) | endoplasmic reticulum membrane | 2.7.8.1, 2.7.8.2 | EPT1 or CPT1 | -
1-acyl-sn-glycerol-3-phosphate acyltransferase (1-16:1, 2-18:1), ER membrane | oleoyl-CoA + 1-acyl-sn-glycerol 3-phosphate (16:1) -> CoA + phosphatidate (1-16:1, 2-18:1) | endoplasmic reticulum membrane | 2.3.1.23, 2.3.1.51 | SLC1 or ALE1 | -
PA phosphatase (1-16:1, 2-18:1), ER membrane | H2O + phosphatidate (1-16:1, 2-18:1) -> phosphate + diglyceride (1-16:1, 2-18:1) | endoplasmic reticulum membrane | 3.1.3.4 | PAH1 | -
DAG kinase (1-16:1, 2-18:1), ER membrane | diglyceride (1-16:1, 2-18:1) + CTP -> H+ + phosphatidate (1-16:1, 2-18:1) + CDP | endoplasmic reticulum membrane | 2.7.1.174 | DGK1 | -
CDP-diacylglycerol synthase (1-16:1, 2-18:1), ER membrane | H+ + phosphatidate (1-16:1, 2-18:1) + CTP <-> diphosphate + CDP-diacylglycerol (1-16:1, 2-18:1) | endoplasmic reticulum membrane | 2.7.7.41 | CDS1 | -
PS synthase (1-16:1, 2-18:1), ER membrane | CDP-diacylglycerol (1-16:1, 2-18:1) + L-serine -> H+ + CMP + phosphatidyl-L-serine (1-16:1, 2-18:1) | endoplasmic reticulum membrane | 2.7.8.8 | CHO1 | -
PI synthase (1-16:1, 2-18:1), ER membrane | CDP-diacylglycerol (1-16:1, 2-18:1) + myo-inositol -> H+ + CMP + 1-phosphatidyl-1D-myo-inositol (1-16:1, 2-18:1) | endoplasmic reticulum membrane | 2.7.8.11 | PIS1 | -
ethanolaminephosphotransferase (1-16:1, 2-18:1), ER membrane | diglyceride (1-16:1, 2-18:1) + CDP-ethanolamine -> H+ + CMP + phosphatidylethanolamine (1-16:1, 2-18:1) | endoplasmic reticulum membrane | 2.7.8.1, 2.7.8.2 | EPT1 | -
PE methyltransferase (1-16:1, 2-18:1), ER membrane | S-adenosyl-L-methionine + phosphatidylethanolamine (1-16:1, 2-18:1) -> H+ + S-adenosyl-L-homocysteine + phosphatidyl-N-methylethanolamine (1-16:1, 2-18:1) | endoplasmic reticulum membrane | 2.1.1.17, 2.1.1.71 | CHO2 or OPI3 | -
phosphatidyl-N-methylethanolamine methyltransferase (1-16:1, 2-18:1), ER membrane | S-adenosyl-L-methionine + phosphatidyl-N-methylethanolamine (1-16:1, 2-18:1) -> H+ + S-adenosyl-L-homocysteine + phosphatidyl-N,N-dimethylethanolamine (1-16:1, 2-18:1) | endoplasmic reticulum membrane | 2.1.1.17, 2.1.1.71 | OPI3 | -
phosphatidyl-N,N-dimethylethanolamine methyltransferase (1-16:1, 2-18:1), ER membrane | S-adenosyl-L-methionine + phosphatidyl-N,N-dimethylethanolamine (1-16:1, 2-18:1) -> H+ + S-adenosyl-L-homocysteine + phosphatidylcholine (1-16:1, 2-18:1) | endoplasmic reticulum membrane | 2.1.1.17, 2.1.1.71 | OPI3 | -
PC phospholipase B (1-16:1, 2-18:1), ER membrane | H2O + phosphatidylcholine (1-16:1, 2-18:1) -> H+ + oleate + 1-acylglycerophosphocholine (16:1) | endoplasmic reticulum membrane | 3.1.1.5 | NTE1 | -
cholinephosphotransferase (1-16:1, 2-18:1), ER membrane | diglyceride (1-16:1, 2-18:1) + CDP-choline -> H+ + CMP + phosphatidylcholine (1-16:1, 2-18:1) | endoplasmic reticulum membrane | 2.7.8.1, 2.7.8.2 | EPT1 or CPT1 | -
glycerol-3-phosphate acyltransferase (18:0), ER membrane | stearoyl-CoA + glycerol 3-phosphate -> CoA + 1-acyl-sn-glycerol 3-phosphate (18:0) | endoplasmic reticulum membrane | 2.3.1.15, 2.3.1.42 | GPT2 | -
1-acyl-sn-glycerol-3-phosphate acyltransferase (1-18:0, 2-16:1), ER membrane | palmitoleoyl-CoA(4-) + 1-acyl-sn-glycerol 3-phosphate (18:0) -> CoA + phosphatidate (1-18:0, 2-16:1) | endoplasmic reticulum membrane | 2.3.1.23, 2.3.1.51 | ALE1 | -
PA phosphatase (1-18:0, 2-16:1), ER membrane | H2O + phosphatidate (1-18:0, 2-16:1) -> phosphate + diglyceride (1-18:0, 2-16:1) | endoplasmic reticulum membrane | 3.1.3.4 | PAH1 | -
DAG kinase (1-18:0, 2-16:1), ER membrane | diglyceride (1-18:0, 2-16:1) + CTP -> H+ + phosphatidate (1-18:0, 2-16:1) + CDP | endoplasmic reticulum membrane | 2.7.1.174 | DGK1 | -
CDP-diacylglycerol synthase (1-18:0, 2-16:1), ER membrane | H+ + phosphatidate (1-18:0, 2-16:1) + CTP <-> diphosphate + CDP-diacylglycerol (1-18:0, 2-16:1) | endoplasmic reticulum membrane | 2.7.7.41 | CDS1 | -
PS synthase (1-18:0, 2-16:1), ER membrane | CDP-diacylglycerol (1-18:0, 2-16:1) + L-serine -> H+ + CMP + phosphatidyl-L-serine (1-18:0, 2-16:1) | endoplasmic reticulum membrane | 2.7.8.8 | CHO1 | -
PI synthase (1-18:0, 2-16:1), ER membrane | CDP-diacylglycerol (1-18:0, 2-16:1) + myo-inositol -> H+ + CMP + 1-phosphatidyl-1D-myo-inositol (1-18:0, 2-16:1) | endoplasmic reticulum membrane | 2.7.8.11 | PIS1 | -
ethanolaminephosphotransferase (1-18:0, 2-16:1), ER membrane | diglyceride (1-18:0, 2-16:1) + CDP-ethanolamine -> H+ + CMP + phosphatidylethanolamine (1-18:0, 2-16:1) | endoplasmic reticulum membrane | 2.7.8.1, 2.7.8.2 | EPT1 | -
PE methyltransferase (1-18:0, 2-16:1), ER membrane | S-adenosyl-L-methionine + phosphatidylethanolamine (1-18:0, 2-16:1) -> H+ + S-adenosyl-L-homocysteine + phosphatidyl-N-methylethanolamine (1-18:0, 2-16:1) | endoplasmic reticulum membrane | 2.1.1.17, 2.1.1.71 | CHO2 or OPI3 | -
phosphatidyl-N-methylethanolamine methyltransferase (1-18:0, 2-16:1), ER membrane | S-adenosyl-L-methionine + phosphatidyl-N-methylethanolamine (1-18:0, 2-16:1) -> H+ + S-adenosyl-L-homocysteine + phosphatidyl-N,N-dimethylethanolamine (1-18:0, 2-16:1) | endoplasmic reticulum membrane | 2.1.1.17, 2.1.1.71 | OPI3 | -
phosphatidyl-N,N-dimethylethanolamine methyltransferase (1-18:0, 2-16:1), ER membrane | S-adenosyl-L-methionine + phosphatidyl-N,N-dimethylethanolamine (1-18:0, 2-16:1) -> H+ + S-adenosyl-L-homocysteine + phosphatidylcholine (1-18:0, 2-16:1) | endoplasmic reticulum membrane | 2.1.1.17, 2.1.1.71 | OPI3 | -
PC phospholipase B (1-18:0, 2-16:1), ER membrane | H2O + phosphatidylcholine (1-18:0, 2-16:1) -> H+ + palmitoleate + 1-acylglycerophosphocholine (18:0) | endoplasmic reticulum membrane | 3.1.1.5 | NTE1 | -
LPC phospholipase B (18:0), ER membrane | H2O + 1-acylglycerophosphocholine (18:0) -> H+ + stearate + sn-glycero-3-phosphocholine | endoplasmic reticulum membrane | 3.1.1.5 | NTE1 | -
cholinephosphotransferase (1-18:0, 2-16:1), ER membrane | diglyceride (1-18:0, 2-16:1) + CDP-choline -> H+ + CMP + phosphatidylcholine (1-18:0, 2-16:1) | endoplasmic reticulum membrane | 2.7.8.1, 2.7.8.2 | EPT1 or CPT1 | -
1-acyl-sn-glycerol-3-phosphate acyltransferase (1-18:0, 2-18:1), ER membrane | oleoyl-CoA + 1-acyl-sn-glycerol 3-phosphate (18:0) -> CoA + phosphatidate (1-18:0, 2-18:1) | endoplasmic reticulum membrane | 2.3.1.23, 2.3.1.51 | SLC1 or ALE1 | -
PA phosphatase (1-18:0, 2-18:1), ER membrane | H2O + phosphatidate (1-18:0, 2-18:1) -> phosphate + diglyceride (1-18:0, 2-18:1) | endoplasmic reticulum membrane | 3.1.3.4 | PAH1 | -
DAG kinase (1-18:0, 2-18:1), ER membrane | diglyceride (1-18:0, 2-18:1) + CTP -> H+ + phosphatidate (1-18:0, 2-18:1) + CDP | endoplasmic reticulum membrane | 2.7.1.174 | DGK1 | -
CDP-diacylglycerol synthase (1-18:0, 2-18:1), ER membrane | H+ + phosphatidate (1-18:0, 2-18:1) + CTP <-> diphosphate + CDP-diacylglycerol (1-18:0, 2-18:1) | endoplasmic reticulum membrane | 2.7.7.41 | CDS1 | -
PS synthase (1-18:0, 2-18:1), ER membrane | CDP-diacylglycerol (1-18:0, 2-18:1) + L-serine -> H+ + CMP + phosphatidyl-L-serine (1-18:0, 2-18:1) | endoplasmic reticulum membrane | 2.7.8.8 | CHO1 | -
PI synthase (1-18:0, 2-18:1), ER membrane | CDP-diacylglycerol (1-18:0, 2-18:1) + myo-inositol -> H+ + CMP + 1-phosphatidyl-1D-myo-inositol (1-18:0, 2-18:1) | endoplasmic reticulum membrane | 2.7.8.11 | PIS1 | -
ethanolaminephosphotransferase (1-18:0, 2-18:1), ER membrane | diglyceride (1-18:0, 2-18:1) + CDP-ethanolamine -> H+ + CMP + phosphatidylethanolamine (1-18:0, 2-18:1) | endoplasmic reticulum membrane | 2.7.8.1, 2.7.8.2 | EPT1 | -
PE methyltransferase (1-18:0, 2-18:1), ER membrane | S-adenosyl-L-methionine + phosphatidylethanolamine (1-18:0, 2-18:1) -> H+ + S-adenosyl-L-homocysteine + phosphatidyl-N-methylethanolamine (1-18:0, 2-18:1) | endoplasmic reticulum membrane | 2.1.1.17, 2.1.1.71 | CHO2 or OPI3 | -
phosphatidyl-N-methylethanolamine methyltransferase (1-18:0, 2-18:1), ER membrane | S-adenosyl-L-methionine + phosphatidyl-N-methylethanolamine (1-18:0, 2-18:1) -> H+ + S-adenosyl-L-homocysteine + phosphatidyl-N,N-dimethylethanolamine (1-18:0, 2-18:1) | endoplasmic reticulum membrane | 2.1.1.17, 2.1.1.71 | OPI3 | -
phosphatidyl-N,N-dimethylethanolamine methyltransferase (1-18:0, 2-18:1), ER membrane | S-adenosyl-L-methionine + phosphatidyl-N,N-dimethylethanolamine (1-18:0, 2-18:1) -> H+ + S-adenosyl-L-homocysteine + phosphatidylcholine (1-18:0, 2-18:1) | endoplasmic reticulum membrane | 2.1.1.17, 2.1.1.71 | OPI3 | -
PC phospholipase B (1-18:0, 2-18:1), ER membrane | H2O + phosphatidylcholine (1-18:0, 2-18:1) -> H+ + oleate + 1-acylglycerophosphocholine (18:0) | endoplasmic reticulum membrane | 3.1.1.5 | NTE1 | -
cholinephosphotransferase (1-18:0, 2-18:1), ER membrane | diglyceride (1-18:0, 2-18:1) + CDP-choline -> H+ + CMP + phosphatidylcholine (1-18:0, 2-18:1) | endoplasmic reticulum membrane | 2.7.8.1, 2.7.8.2 | EPT1 or CPT1 | -
glycerol-3-phosphate acyltransferase (18:1), ER membrane | oleoyl-CoA + glycerol 3-phosphate -> CoA + 1-acyl-sn-glycerol 3-phosphate (18:1) | endoplasmic reticulum membrane | 2.3.1.15, 2.3.1.42 | GPT2 | -
1-acyl-sn-glycerol-3-phosphate acyltransferase (1-18:1, 2-16:1), ER membrane | palmitoleoyl-CoA(4-) + 1-acyl-sn-glycerol 3-phosphate (18:1) -> CoA + phosphatidate (1-18:1, 2-16:1) | endoplasmic reticulum membrane | 2.3.1.23, 2.3.1.51 | ALE1 | -
PA phosphatase (1-18:1, 2-16:1), ER membrane | H2O + phosphatidate (1-18:1, 2-16:1) -> phosphate + diglyceride (1-18:1, 2-16:1) | endoplasmic reticulum membrane | 3.1.3.4 | PAH1 | -
DAG kinase (1-18:1, 2-16:1), ER membrane | diglyceride (1-18:1, 2-16:1) + CTP -> H+ + phosphatidate (1-18:1, 2-16:1) + CDP | endoplasmic reticulum membrane | 2.7.1.174 | DGK1 | -
CDP-diacylglycerol synthase (1-18:1, 2-16:1), ER membrane | H+ + phosphatidate (1-18:1, 2-16:1) + CTP <-> diphosphate + CDP-diacylglycerol (1-18:1, 2-16:1) | endoplasmic reticulum membrane | 2.7.7.41 | CDS1 | -
PS synthase (1-18:1, 2-16:1), ER membrane | CDP-diacylglycerol (1-18:1, 2-16:1) + L-serine -> H+ + CMP + phosphatidyl-L-serine (1-18:1, 2-16:1) | endoplasmic reticulum membrane | 2.7.8.8 | CHO1 | -
PI synthase (1-18:1, 2-16:1), ER membrane | CDP-diacylglycerol (1-18:1, 2-16:1) + myo-inositol -> H+ + CMP + 1-phosphatidyl-1D-myo-inositol (1-18:1, 2-16:1) | endoplasmic reticulum membrane | 2.7.8.11 | PIS1 | -
ethanolaminephosphotransferase (1-18:1, 2-16:1), ER membrane | diglyceride (1-18:1, 2-16:1) + CDP-ethanolamine -> H+ + CMP + phosphatidylethanolamine (1-18:1, 2-16:1) | endoplasmic reticulum membrane | 2.7.8.1, 2.7.8.2 | EPT1 | -
PE methyltransferase (1-18:1, 2-16:1), ER membrane | S-adenosyl-L-methionine + phosphatidylethanolamine (1-18:1, 2-16:1) -> H+ + S-adenosyl-L-homocysteine + phosphatidyl-N-methylethanolamine (1-18:1, 2-16:1) | endoplasmic reticulum membrane | 2.1.1.17, 2.1.1.71 | CHO2 or OPI3 | -
phosphatidyl-N-methylethanolamine methyltransferase (1-18:1, 2-16:1), ER membrane | S-adenosyl-L-methionine + phosphatidyl-N-methylethanolamine (1-18:1, 2-16:1) -> H+ + S-adenosyl-L-homocysteine + phosphatidyl-N,N-dimethylethanolamine (1-18:1, 2-16:1) | endoplasmic reticulum membrane | 2.1.1.17, 2.1.1.71 | OPI3 | -
phosphatidyl-N,N-dimethylethanolamine methyltransferase (1-18:1, 2-16:1), ER membrane | S-adenosyl-L-methionine + phosphatidyl-N,N-dimethylethanolamine (1-18:1, 2-16:1) -> H+ + S-adenosyl-L-homocysteine + phosphatidylcholine (1-18:1, 2-16:1) | endoplasmic reticulum membrane | 2.1.1.17, 2.1.1.71 | OPI3 | -
PC phospholipase B (1-18:1, 2-16:1), ER membrane | H2O + phosphatidylcholine (1-18:1, 2-16:1) -> H+ + palmitoleate + 1-acylglycerophosphocholine (18:1) | endoplasmic reticulum membrane | 3.1.1.5 | NTE1 | -
LPC phospholipase B (18:1), ER membrane | H2O + 1-acylglycerophosphocholine (18:1) -> H+ + oleate + sn-glycero-3-phosphocholine | endoplasmic reticulum membrane | 3.1.1.5 | NTE1 | -
cholinephosphotransferase (1-18:1, 2-16:1), ER membrane | diglyceride (1-18:1, 2-16:1) + CDP-choline -> H+ + CMP + phosphatidylcholine (1-18:1, 2-16:1) | endoplasmic reticulum membrane | 2.7.8.1, 2.7.8.2 | EPT1 or CPT1 | -
1-acyl-sn-glycerol-3-phosphate acyltransferase (1-18:1, 2-18:1), ER membrane | oleoyl-CoA + 1-acyl-sn-glycerol 3-phosphate (18:1) -> CoA + phosphatidate (1-18:1, 2-18:1) | endoplasmic reticulum membrane | 2.3.1.23, 2.3.1.51 | SLC1 or ALE1 | -
PA phosphatase (1-18:1, 2-18:1), ER membrane | H2O + phosphatidate (1-18:1, 2-18:1) -> phosphate + diglyceride (1-18:1, 2-18:1) | endoplasmic reticulum membrane | 3.1.3.4 | PAH1 | -
DAG kinase (1-18:1, 2-18:1), ER membrane | diglyceride (1-18:1, 2-18:1) + CTP -> H+ + phosphatidate (1-18:1, 2-18:1) + CDP | endoplasmic reticulum membrane | 2.7.1.174 | DGK1 | -
CDP-diacylglycerol synthase (1-18:1, 2-18:1), ER membrane | H+ + phosphatidate (1-18:1, 2-18:1) + CTP <-> diphosphate + CDP-diacylglycerol (1-18:1, 2-18:1) | endoplasmic reticulum membrane | 2.7.7.41 | CDS1 | -
PS synthase (1-18:1, 2-18:1), ER membrane | CDP-diacylglycerol (1-18:1, 2-18:1) + L-serine -> H+ + CMP + phosphatidyl-L-serine (1-18:1, 2-18:1) | endoplasmic reticulum membrane | 2.7.8.8 | CHO1 | -
PI synthase (1-18:1, 2-18:1), ER membrane | CDP-diacylglycerol (1-18:1, 2-18:1) + myo-inositol -> H+ + CMP + 1-phosphatidyl-1D-myo-inositol (1-18:1, 2-18:1) | endoplasmic reticulum membrane | 2.7.8.11 | PIS1 | -
ethanolaminephosphotransferase (1-18:1, 2-18:1), ER membrane | diglyceride (1-18:1, 2-18:1) + CDP-ethanolamine -> H+ + CMP + phosphatidylethanolamine (1-18:1, 2-18:1) | endoplasmic reticulum membrane | 2.7.8.1, 2.7.8.2 | EPT1 | -
PE methyltransferase (1-18:1, 2-18:1), ER membrane | S-adenosyl-L-methionine + phosphatidylethanolamine (1-18:1, 2-18:1) -> H+ + S-adenosyl-L-homocysteine + phosphatidyl-N-methylethanolamine (1-18:1, 2-18:1) | endoplasmic reticulum membrane | 2.1.1.17, 2.1.1.71 | CHO2 or OPI3 | -
phosphatidyl-N-methylethanolamine methyltransferase (1-18:1, 2-18:1), ER membrane | S-adenosyl-L-methionine + phosphatidyl-N-methylethanolamine (1-18:1, 2-18:1) -> H+ + S-adenosyl-L-homocysteine + phosphatidyl-N,N-dimethylethanolamine (1-18:1, 2-18:1) | endoplasmic reticulum membrane | 2.1.1.17, 2.1.1.71 | OPI3 | -
phosphatidyl-N,N-dimethylethanolamine methyltransferase (1-18:1, 2-18:1), ER membrane | S-adenosyl-L-methionine + phosphatidyl-N,N-dimethylethanolamine (1-18:1, 2-18:1) -> H+ + S-adenosyl-L-homocysteine + phosphatidylcholine (1-18:1, 2-18:1) | endoplasmic reticulum membrane | 2.1.1.17, 2.1.1.71 | OPI3 | -
PC phospholipase B (1-18:1, 2-18:1), ER membrane | H2O + phosphatidylcholine (1-18:1, 2-18:1) -> H+ + oleate + 1-acylglycerophosphocholine (18:1) | endoplasmic reticulum membrane | 3.1.1.5 | NTE1 | -
cholinephosphotransferase (1-18:1, 2-18:1), ER membrane | diglyceride (1-18:1, 2-18:1) + CDP-choline -> H+ + CMP + phosphatidylcholine (1-18:1, 2-18:1) | endoplasmic reticulum membrane | 2.7.8.1, 2.7.8.2 | EPT1 or CPT1 | -
dihydroxyacetone phosphate acyltransferase (16:0), ER membrane | palmitoyl-CoA + dihydroxyacetone phosphate -> CoA + acylglycerone phosphate (16:0) | endoplasmic reticulum membrane | 2.3.1.15, 2.3.1.42 | SCT1 or GPT2 | -
acyl dhap reductase (16:0), ER membrane | H+ + NADPH + acylglycerone phosphate (16:0) -> NADP(+) + 1-acyl-sn-glycerol 3-phosphate (16:0) | endoplasmic reticulum membrane | 1.1.1.101 | AYR1 | -
dihydroxyacetone phosphate acyltransferase (16:1), ER membrane | palmitoleoyl-CoA(4-) + dihydroxyacetone phosphate -> CoA + acylglycerone phosphate (16:1) | endoplasmic reticulum membrane | 2.3.1.15, 2.3.1.42 | SCT1 or GPT2 | -
acyl dhap reductase (16:1), ER membrane | H+ + NADPH + acylglycerone phosphate (16:1) -> NADP(+) + 1-acyl-sn-glycerol 3-phosphate (16:1) | endoplasmic reticulum membrane | 1.1.1.101 | AYR1 | -
dihydroxyacetone phosphate acyltransferase (18:0), ER membrane | stearoyl-CoA + dihydroxyacetone phosphate -> CoA + acylglycerone phosphate (18:0) | endoplasmic reticulum membrane | 2.3.1.15, 2.3.1.42 | GPT2 | -
acyl dhap reductase (18:0), ER membrane | H+ + NADPH + acylglycerone phosphate (18:0) -> NADP(+) + 1-acyl-sn-glycerol 3-phosphate (18:0) | endoplasmic reticulum membrane | 1.1.1.101 | AYR1 | -
dihydroxyacetone phosphate acyltransferase (18:1), ER membrane | oleoyl-CoA + dihydroxyacetone phosphate -> CoA + acylglycerone phosphate (18:1) | endoplasmic reticulum membrane | 2.3.1.15, 2.3.1.42 | GPT2 | -
acyl dhap reductase (18:1), ER membrane | H+ + NADPH + acylglycerone phosphate (18:1) -> NADP(+) + 1-acyl-sn-glycerol 3-phosphate (18:1) | endoplasmic reticulum membrane | 1.1.1.101 | AYR1 | -
glycerol-3-phosphate acyltransferase (16:0), lipid particle | glycerol 3-phosphate + palmitoyl-CoA -> CoA + 1-acyl-sn-glycerol 3-phosphate (16:0) | lipid particle | 2.3.1.15, 2.3.1.42 | GPT2 | -
1-acyl-sn-glycerol-3-phosphate acyltransferase (1-16:0, 2-18:1), lipid particle | oleoyl-CoA + 1-acyl-sn-glycerol 3-phosphate (16:0) -> CoA + phosphatidate (1-16:0, 2-18:1) | lipid particle | 2.3.1.51, 3.1.1.3 | SLC1 or TGL4 or TGL5 | -
glycerol-3-phosphate acyltransferase (16:1), lipid particle | glycerol 3-phosphate + palmitoleoyl-CoA(4-) -> CoA + 1-acyl-sn-glycerol 3-phosphate (16:1) | lipid particle | 2.3.1.15, 2.3.1.42 | GPT2 | -
1-acyl-sn-glycerol-3-phosphate acyltransferase (1-16:1, 2-18:1), lipid particle | oleoyl-CoA + 1-acyl-sn-glycerol 3-phosphate (16:1) -> CoA + phosphatidate (1-16:1, 2-18:1) | lipid particle | 2.3.1.51, 3.1.1.3 | SLC1 or TGL4 or TGL5 | -
glycerol-3-phosphate acyltransferase (18:0), lipid particle | glycerol 3-phosphate + stearoyl-CoA -> CoA + 1-acyl-sn-glycerol 3-phosphate (18:0) | lipid particle | 2.3.1.15, 2.3.1.42 | GPT2 | -
1-acyl-sn-glycerol-3-phosphate acyltransferase (1-18:0, 2-18:1), lipid particle | oleoyl-CoA + 1-acyl-sn-glycerol 3-phosphate (18:0) -> CoA + phosphatidate (1-18:0, 2-18:1) | lipid particle | 2.3.1.51, 3.1.1.3 | SLC1 or TGL4 or TGL5 | -
glycerol-3-phosphate acyltransferase (18:1), lipid particle | glycerol 3-phosphate + oleoyl-CoA -> CoA + 1-acyl-sn-glycerol 3-phosphate (18:1) | lipid particle | 2.3.1.15, 2.3.1.42 | GPT2 | -
1-acyl-sn-glycerol-3-phosphate acyltransferase (1-18:1, 2-18:1), lipid particle | oleoyl-CoA + 1-acyl-sn-glycerol 3-phosphate (18:1) -> CoA + phosphatidate (1-18:1, 2-18:1) | lipid particle | 2.3.1.51, 3.1.1.3 | SLC1 or TGL4 or TGL5 | -
dihydroxyacetone phosphate acyltransferase (16:0), lipid particle | dihydroxyacetone phosphate + palmitoyl-CoA -> CoA + acylglycerone phosphate (16:0) | lipid particle | 2.3.1.15, 2.3.1.42 | GPT2 | -
acyl dhap reductase (16:0), lipid particle | H+ + acylglycerone phosphate (16:0) + NADPH -> 1-acyl-sn-glycerol 3-phosphate (16:0) + NADP(+) | lipid particle | 1.1.1.101 | AYR1 | -
dihydroxyacetone phosphate acyltransferase (16:1), lipid particle | dihydroxyacetone phosphate + palmitoleoyl-CoA(4-) -> CoA + acylglycerone phosphate (16:1) | lipid particle | 2.3.1.15, 2.3.1.42 | GPT2 | -
acyl dhap reductase (16:1), lipid particle | H+ + acylglycerone phosphate (16:1) + NADPH -> 1-acyl-sn-glycerol 3-phosphate (16:1) + NADP(+) | lipid particle | 1.1.1.101 | AYR1 | -
dihydroxyacetone phosphate acyltransferase (18:0), lipid particle | dihydroxyacetone phosphate + stearoyl-CoA -> CoA + acylglycerone phosphate (18:0) | lipid particle | 2.3.1.15, 2.3.1.42 | GPT2 | -
acyl dhap reductase (18:0), lipid particle | H+ + acylglycerone phosphate (18:0) + NADPH -> 1-acyl-sn-glycerol 3-phosphate (18:0) + NADP(+) | lipid particle | 1.1.1.101 | AYR1 | -
dihydroxyacetone phosphate acyltransferase (18:1), lipid particle | dihydroxyacetone phosphate + oleoyl-CoA -> CoA + acylglycerone phosphate (18:1) | lipid particle | 2.3.1.15, 2.3.1.42 | GPT2 | -
acyl dhap reductase (18:1), lipid particle | H+ + acylglycerone phosphate (18:1) + NADPH -> 1-acyl-sn-glycerol 3-phosphate (18:1) + NADP(+) | lipid particle | 1.1.1.101 | AYR1 | -
CDP-diacylglycerol synthase (1-16:0, 2-16:1), mitochondrial membrane | phosphatidate (1-16:0, 2-16:1) + CTP + H+ <-> diphosphate + CDP-diacylglycerol (1-16:0, 2-16:1) | mitochondrial membrane | 2.7.7.41 | CDS1 | -
phosphatidylglycerolphosphate synthase (1-16:0, 2-16:1), mitochondrial membrane | CDP-diacylglycerol (1-16:0, 2-16:1) + glycerol 3-phosphate -> H+ + CMP + 3-(3-sn-phosphatidyl)-sn-glycerol 1-phosphate (1-16:0, 2-16:1) | mitochondrial membrane | 2.7.8.5 | PGS1 | -
PGP phosphatase (1-16:0, 2-16:1), mitochondrial membrane | 3-(3-sn-phosphatidyl)-sn-glycerol 1-phosphate (1-16:0, 2-16:1) + H2O -> phosphatidylglycerol (1-16:0, 2-16:1) + phosphate | mitochondrial membrane | 3.1.3.27 | GEP4 | -
CL synthase (1-16:0, 2-16:1, 3-16:0, 4-16:1), mitochondrial membrane | CDP-diacylglycerol (1-16:0, 2-16:1) + phosphatidylglycerol (1-16:0, 2-16:1) -> H+ + CMP + cardiolipin (1-16:0, 2-16:1, 3-16:0, 4-16:1) | mitochondrial membrane | 2.7.8.41 | CRD1 | -
CL (1-16:0, 2-16:1, 3-16:0, 4-16:1) phospholipase (1-position), mitochondrial membrane | H2O + cardiolipin (1-16:0, 2-16:1, 3-16:0, 4-16:1) -> H+ + monolysocardiolipin (2-16:1, 3-16:0, 4-16:1) + palmitate | mitochondrial membrane | 3.5.1.- | CLD1 | -
MLCL (2-16:1, 3-16:0, 4-16:1):PC (1-16:0, 2-16:1) acyltransferase, mitochondrial membrane | monolysocardiolipin (2-16:1, 3-16:0, 4-16:1) + phosphatidylcholine (1-16:0, 2-16:1) <-> cardiolipin (1-16:1, 2-16:1, 3-16:0, 4-16:1) + 1-acylglycerophosphocholine (16:0) | mitochondrial membrane | 2.3.1.23 | TAZ1 | -
CL (1-16:1, 2-16:1, 3-16:0, 4-16:1) phospholipase (3-position), mitochondrial membrane | H2O + cardiolipin (1-16:1, 2-16:1, 3-16:0, 4-16:1) -> H+ + palmitate + monolysocardiolipin (1-16:1, 2-16:1, 4-16:1) | mitochondrial membrane | 3.5.1.- | CLD1 | -
MLCL (1-16:1, 2-16:1, 4-16:1):PC (1-16:0, 2-16:1) acyltransferase, mitochondrial membrane | monolysocardiolipin (1-16:1, 2-16:1, 4-16:1) + phosphatidylcholine (1-16:0, 2-16:1) <-> cardiolipin (1-16:1, 2-16:1, 3-16:1, 4-16:1) + 1-acylglycerophosphocholine (16:0) | mitochondrial membrane | 2.3.1.23 | TAZ1 | -
MLCL (2-16:1, 3-16:1, 4-16:1):PC (1-16:0, 2-16:1) acyltransferase, mitochondrial membrane | monolysocardiolipin (2-16:1, 3-16:1, 4-16:1) + phosphatidylcholine (1-16:0, 2-16:1) <-> cardiolipin (1-16:1, 2-16:1, 3-16:1, 4-16:1) + 1-acylglycerophosphocholine (16:0) | mitochondrial membrane | 2.3.1.23 | TAZ1 | -
MLCL (2-16:1, 3-16:1, 4-16:1):PC (1-16:1, 2-16:1) acyltransferase, mitochondrial membrane | monolysocardiolipin (2-16:1, 3-16:1, 4-16:1) + phosphatidylcholine (1-16:1, 2-16:1) <-> cardiolipin (1-16:1, 2-16:1, 3-16:1, 4-16:1) + 1-acylglycerophosphocholine (16:1) | mitochondrial membrane | 2.3.1.23 | TAZ1 | -
MLCL (2-16:1, 3-16:1, 4-16:1):PC (1-18:0, 2-16:1) acyltransferase, mitochondrial membrane | monolysocardiolipin (2-16:1, 3-16:1, 4-16:1) + phosphatidylcholine (1-18:0, 2-16:1) <-> cardiolipin (1-16:1, 2-16:1, 3-16:1, 4-16:1) + 1-acylglycerophosphocholine (18:0) | mitochondrial membrane | 2.3.1.23 | TAZ1 | -
MLCL (2-16:1, 3-16:1, 4-16:1):PC (1-18:1, 2-16:1) acyltransferase, mitochondrial membrane | monolysocardiolipin (2-16:1, 3-16:1, 4-16:1) + phosphatidylcholine (1-18:1, 2-16:1) <-> cardiolipin (1-16:1, 2-16:1, 3-16:1, 4-16:1) + 1-acylglycerophosphocholine (18:1) | mitochondrial membrane | 2.3.1.23 | TAZ1 | -
MLCL (1-16:1, 2-16:1, 4-16:1):PC (1-16:1, 2-16:1) acyltransferase, mitochondrial membrane | monolysocardiolipin (1-16:1, 2-16:1, 4-16:1) + phosphatidylcholine (1-16:1, 2-16:1) <-> cardiolipin (1-16:1, 2-16:1, 3-16:1, 4-16:1) + 1-acylglycerophosphocholine (16:1) | mitochondrial membrane | 2.3.1.23 | TAZ1 | -
MLCL (1-16:1, 2-16:1, 4-16:1):PC (1-18:0, 2-16:1) acyltransferase, mitochondrial membrane | monolysocardiolipin (1-16:1, 2-16:1, 4-16:1) + phosphatidylcholine (1-18:0, 2-16:1) <-> cardiolipin (1-16:1, 2-16:1, 3-16:1, 4-16:1) + 1-acylglycerophosphocholine (18:0) | mitochondrial membrane | 2.3.1.23 | TAZ1 | -
MLCL (1-16:1, 2-16:1, 4-16:1):PC (1-18:1, 2-16:1) acyltransferase, mitochondrial membrane | monolysocardiolipin (1-16:1, 2-16:1, 4-16:1) + phosphatidylcholine (1-18:1, 2-16:1) <-> cardiolipin (1-16:1, 2-16:1, 3-16:1, 4-16:1) + 1-acylglycerophosphocholine (18:1) | mitochondrial membrane | 2.3.1.23 | TAZ1 | -
MLCL (2-16:1, 3-16:0, 4-16:1):PC (1-18:1, 2-16:1) acyltransferase, mitochondrial membrane | monolysocardiolipin (2-16:1, 3-16:0, 4-16:1) + phosphatidylcholine (1-18:1, 2-16:1) <-> cardiolipin (1-16:1, 2-16:1, 3-16:0, 4-16:1) + 1-acylglycerophosphocholine (18:1) | mitochondrial membrane | 2.3.1.23 | TAZ1 | -
MLCL (2-16:1, 3-16:0, 4-16:1):PC (1-16:1, 2-16:1) acyltransferase, mitochondrial membrane | monolysocardiolipin (2-16:1, 3-16:0, 4-16:1) + phosphatidylcholine (1-16:1, 2-16:1) <-> cardiolipin (1-16:1, 2-16:1, 3-16:0, 4-16:1) + 1-acylglycerophosphocholine (16:1) | mitochondrial membrane | 2.3.1.23 | TAZ1 | -
MLCL (2-16:1, 3-16:0, 4-16:1):PC (1-18:0, 2-16:1) acyltransferase, mitochondrial membrane | monolysocardiolipin (2-16:1, 3-16:0, 4-16:1) + phosphatidylcholine (1-18:0, 2-16:1) <-> cardiolipin (1-16:1, 2-16:1, 3-16:0, 4-16:1) + 1-acylglycerophosphocholine (18:0) | mitochondrial membrane | 2.3.1.23 | TAZ1 | -
MLCL (2-16:1, 3-16:0, 4-16:1):PC (1-18:0, 2-18:1) acyltransferase, mitochondrial membrane | monolysocardiolipin (2-16:1, 3-16:0, 4-16:1) + phosphatidylcholine (1-18:0, 2-18:1) <-> cardiolipin (1-18:1, 2-16:1, 3-16:0, 4-16:1) + 1-acylglycerophosphocholine (18:0) | mitochondrial membrane | 2.3.1.23 | TAZ1 | -
CL (1-18:1, 2-16:1, 3-16:0, 4-16:1) phospholipase (3-position), mitochondrial membrane | H2O + cardiolipin (1-18:1, 2-16:1, 3-16:0, 4-16:1) -> H+ + palmitate + monolysocardiolipin (1-18:1, 2-16:1, 4-16:1) | mitochondrial membrane | 3.5.1.- | CLD1 | -
MLCL (1-18:1, 2-16:1, 4-16:1):PC (1-16:0, 2-16:1) acyltransferase, mitochondrial membrane | monolysocardiolipin (1-18:1, 2-16:1, 4-16:1) + phosphatidylcholine (1-16:0, 2-16:1) <-> cardiolipin (1-18:1, 2-16:1, 3-16:1, 4-16:1) + 1-acylglycerophosphocholine (16:0) | mitochondrial membrane | 2.3.1.23 | TAZ1 | -

Subsystem: Glycerophospholipid metabolism